One subsystem of Gut microbiome atlas model msp_0590, a genome-scale metabolic model of unclassified Parabacteroides (metagenomic species pangenome msp_0590): 4 reactions.
The model file names no subsystems; reactions are grouped by the subsystem or pathway that their identifiers have in BiGG, VMH, KEGG or MetaCyc, so a group may be only a fragment of its pathway.

1. Acetyl-CoA:orthophosphate acetyltransferase, EC 2.3.1.8
   Phosphate + Acetyl-CoA + H+ ⇌ CoA + Acetylphosphate  (cytosol)

2. ATP:acetate phosphotransferase, EC 2.7.2.1, 2.7.2.15
   ADP + Acetylphosphate → ATP + Acetate + H+  (cytosol)

3. 3-Sulfoalanine carboxy-lyase, EC 4.1.1.15, 4.1.1.29
   H+ + L-Cysteate → CO2 + Taurine  (cytosol)

4. 3-Sulfino-L-alanine carboxy-lyase, EC 4.1.1.15, 4.1.1.29
   H+ + 3-Sulfinoalanine → CO2 + Hypotaurine  (cytosol)

Subsystem: Taurine and hypotaurine metabolism